# Aminoacyl-tRNA biosynthesis - Ruania halotolerans
KEGG pathway rhal00970
Organism: Ruania halotolerans (Prokaryotes > Bacteria > Actinomycetota > Ruania)
The steps and any description are KEGG's general ones. This genome's genes are matched to them by orthology.
Class: Genetic Information Processing > Translation

[Reactions]
* L-Tyrosine => L-Tyrosyl-tRNA(Tyr). ATP + L-Tyrosine + tRNA(Tyr) <=> AMP + Diphosphate + L-Tyrosyl-tRNA(Tyr) (R02918, EC 6.1.1.1). Catalysed by tyrosyl-tRNA synthetase: tyrS (LQF10_11310).
* L-Alanine => L-Alanyl-tRNA. ATP + L-Alanine + tRNA(Ala) <=> AMP + Diphosphate + L-Alanyl-tRNA (R03038, EC 6.1.1.7). Catalysed by alanyl-tRNA synthetase: alaS (LQF10_09595).
* L-Arginine => L-Arginyl-tRNA(Arg). ATP + L-Arginine + tRNA(Arg) <=> AMP + Diphosphate + L-Arginyl-tRNA(Arg) (R03646, EC 6.1.1.19). Catalysed by arginyl-tRNA synthetase: argS (LQF10_00420).
* L-Asparaginyl-tRNA(Asn) => L-Aspartyl-tRNA(Asn). L-Asparaginyl-tRNA(Asn) + L-Glutamate + Orthophosphate + ADP <=> L-Aspartyl-tRNA(Asn) + L-Glutamine + ATP + H2O (R04212, EC 6.3.5.6). Catalysed by aspartyl-tRNA(Asn)/glutamyl-tRNA(Gln) amidotransferase subunit A: LQF10_05265, gatA (LQF10_06395); aspartyl-tRNA(Asn)/glutamyl-tRNA(Gln) amidotransferase subunit B: gatB (LQF10_06400); aspartyl-tRNA(Asn)/glutamyl-tRNA(Gln) amidotransferase subunit C: gatC (LQF10_06390).
* L-Cysteine => L-Cysteinyl-tRNA(Cys). ATP + L-Cysteine + tRNA(Cys) <=> AMP + Diphosphate + L-Cysteinyl-tRNA(Cys) (R03650, EC 6.1.1.16). Catalysed by cysteinyl-tRNA synthetase: cysS (LQF10_03525).
* Glutaminyl-tRNA => L-Glutamyl-tRNA(Gln). Glutaminyl-tRNA + L-Glutamate + Orthophosphate + ADP <=> L-Glutamyl-tRNA(Gln) + L-Glutamine + ATP + H2O (R03905, EC 6.3.5.7). Catalysed by aspartyl-tRNA(Asn)/glutamyl-tRNA(Gln) amidotransferase subunit A: LQF10_05265, gatA; aspartyl-tRNA(Asn)/glutamyl-tRNA(Gln) amidotransferase subunit B: gatB; aspartyl-tRNA(Asn)/glutamyl-tRNA(Gln) amidotransferase subunit C: gatC.
* Glycine => Glycyl-tRNA(Gly). ATP + Glycine + tRNA(Gly) <=> AMP + Diphosphate + Glycyl-tRNA(Gly) (R03654, EC 6.1.1.14). Catalysed by glycyl-tRNA synthetase: LQF10_10520.
* L-Histidine => L-Histidyl-tRNA(His). ATP + L-Histidine + tRNA(His) <=> AMP + Diphosphate + L-Histidyl-tRNA(His) (R03655, EC 6.1.1.21). Catalysed by histidyl-tRNA synthetase: hisS (LQF10_09650).
* L-Isoleucine => L-Isoleucyl-tRNA(Ile). ATP + L-Isoleucine + tRNA(Ile) <=> AMP + Diphosphate + L-Isoleucyl-tRNA(Ile) (R03656, EC 6.1.1.5). Catalysed by isoleucyl-tRNA synthetase: ileS (LQF10_12345).
* L-Leucine => L-Leucyl-tRNA. ATP + L-Leucine + tRNA(Leu) <=> AMP + Diphosphate + L-Leucyl-tRNA (R03657, EC 6.1.1.4). Catalysed by leucyl-tRNA synthetase: leuS (LQF10_10725).
* L-Lysine => L-Lysyl-tRNA. ATP + L-Lysine + tRNA(Lys) <=> AMP + Diphosphate + L-Lysyl-tRNA (R03658, EC 6.1.1.6). Catalysed by lysyl-tRNA synthetase, class II: lysS (LQF10_03445).
* L-Methionine => L-Methionyl-tRNA. ATP + L-Methionine + tRNA(Met) <=> AMP + Diphosphate + L-Methionyl-tRNA (R03659, EC 6.1.1.10). Catalysed by methionyl-tRNA synthetase: metG (LQF10_04585).
* L-Methionyl-tRNA + 10-Formyltetrahydrofolate <=> Tetrahydrofolate + N-Formylmethionyl-tRNA (R03940, EC 2.1.2.9). Catalysed by methionyl-tRNA formyltransferase: fmt (LQF10_09420).
* L-Phenylalanine => L-Phenylalanyl-tRNA(Phe). ATP + L-Phenylalanine + tRNA(Phe) <=> AMP + Diphosphate + L-Phenylalanyl-tRNA(Phe) (R03660, EC 6.1.1.20). Catalysed by phenylalanyl-tRNA synthetase alpha chain: pheS (LQF10_11445); phenylalanyl-tRNA synthetase beta chain: pheT (LQF10_11440).
* L-Proline => L-Prolyl-tRNA(Pro). ATP + L-Proline + tRNA(Pro) <=> AMP + Diphosphate + L-Prolyl-tRNA(Pro) (R03661, EC 6.1.1.15). Catalysed by prolyl-tRNA synthetase: LQF10_11980.
* L-Serine => L-Seryl-tRNA(Ser). ATP + L-Serine + tRNA(Ser) <=> AMP + Diphosphate + L-Seryl-tRNA(Ser) (R03662, EC 6.1.1.11). Catalysed by seryl-tRNA synthetase: serS (LQF10_02225).
* L-Threonine => L-Threonyl-tRNA(Thr). ATP + L-Threonine + tRNA(Thr) <=> AMP + Diphosphate + L-Threonyl-tRNA(Thr) (R03663, EC 6.1.1.3). Catalysed by threonyl-tRNA synthetase: thrS (LQF10_09755).
* L-Tryptophan => L-Tryptophanyl-tRNA(Trp). ATP + L-Tryptophan + tRNA(Trp) <=> AMP + Diphosphate + L-Tryptophanyl-tRNA(Trp) (R03664, EC 6.1.1.2). Catalysed by tryptophanyl-tRNA synthetase: trpS (LQF10_06170).
* L-Valine => L-Valyl-tRNA(Val). ATP + L-Valine + tRNA(Val) <=> AMP + Diphosphate + L-Valyl-tRNA(Val) (R03665, EC 6.1.1.9). Catalysed by valyl-tRNA synthetase: valS (LQF10_12490).
* L-Aspartate => L-Aspartyl-tRNA(Asp). tRNA(Asp) + L-Aspartate + ATP <=> L-Aspartyl-tRNA(Asp) + Diphosphate + AMP (R05577, EC 6.1.1.12). Catalysed by aspartyl-tRNA synthetase: aspS (LQF10_09630).
* L-Glutamate => L-Glutamyl-tRNA(Glu). tRNA(Glu) + L-Glutamate + ATP <=> L-Glutamyl-tRNA(Glu) + Diphosphate + AMP (R05578, EC 6.1.1.17). Catalysed by glutamyl-tRNA synthetase: gltX (LQF10_06825).
* L-Serine => L-Seryl-tRNA(Sec). ATP + L-Serine + tRNA(Sec) <=> AMP + Diphosphate + L-Seryl-tRNA(Sec) (R08218, EC 6.1.1.11). Catalysed by seryl-tRNA synthetase: serS.

[Other genes on the map]
* LQF10_04150: tRNA-Ala [K14218]
* LQF10_07260: tRNA-Ala [K14218]
* LQF10_00055: tRNA-Ala [K14218]
* LQF10_02445: tRNA-Arg [K14219]
* LQF10_05920: tRNA-Arg [K14219]
* LQF10_04090: tRNA-Arg [K14219]
* LQF10_12760: tRNA-Arg [K14219]
* LQF10_10470: tRNA-Asn [K14220]
* LQF10_16330: tRNA-Asp [K14221]
* LQF10_09765: tRNA-Cys [K14222]
* LQF10_04640: tRNA-Gln [K14223]
* LQF10_06835: tRNA-Gln [K14223]
* LQF10_16325: tRNA-Glu [K14224]
* LQF10_06840: tRNA-Glu [K14224]
* LQF10_09770: tRNA-Gly [K14225]
* LQF10_17425: tRNA-Gly [K14225]
* LQF10_12585: tRNA-Gly [K14225]
* LQF10_12910: tRNA-His [K14226]
* LQF10_00045: tRNA-Ile [K14227]
* LQF10_08420: tRNA-Leu [K14228]
* LQF10_08210: tRNA-Leu [K14228]
* LQF10_00595: tRNA-Leu [K14228]
* LQF10_04825: tRNA-Leu [K14228]
* LQF10_13155: tRNA-Leu [K14228]
* LQF10_16160: tRNA-Lys [K14229]
* LQF10_13105: tRNA-Lys [K14229]
* LQF10_10480: tRNA-Ile [K14230]
* LQF10_14020: tRNA-Met [K14230]
* LQF10_15320: tRNA-Met [K14230]
* LQF10_16335: tRNA-Phe [K14231]
* LQF10_08810: tRNA-Pro [K14232]
* LQF10_03145: tRNA-Pro [K14232]
* LQF10_12590: tRNA-Pro [K14232]
* LQF10_02270: tRNA-Ser [K14233]
* LQF10_02890: tRNA-Ser [K14233]
* LQF10_02285: tRNA-Ser [K14233]
* LQF10_03015: tRNA-Ser [K14233]
* LQF10_03310: tRNA-Thr [K14234]
* LQF10_15325: tRNA-Thr [K14234]
* LQF10_03615: tRNA-Thr [K14234]
* LQF10_15240: tRNA-Trp [K14235]
* LQF10_15335: tRNA-Tyr [K14236]
* LQF10_09760: tRNA-Val [K14237]
* LQF10_09780: tRNA-Val [K14237]
* LQF10_10385: tRNA-Val [K14237]
